Murein Recycling in Bifidobacterium psychraerophilum LMG 21775
Subsystem of EMBL GEMs Bifidobacterium psychraerophilum LMG 21775, a genome-scale metabolic model of Bifidobacterium psychraerophilum LMG 21775. It holds 13 reactions and 2 genes.
The model file names no subsystems; reactions are grouped by the subsystem or pathway that their identifiers have in BiGG, VMH, KEGG or MetaCyc, so a group may be only a fragment of its pathway.

1. Murein D,D-endopeptidase (murein5px4p) (periplasm) (MDDEP3pp)
   H2O + Two disacharide linked murein units, pentapeptide crosslinked tetrapeptide (A2pm->D-ala) (middle of chain) → Two linked disacharide pentapeptide and tetrapeptide murein units (uncrosslinked, middle of chain)  (periplasm)
   Genes: WP_033495163.1

2. Murein D,D-endopeptidase (murein4px4px4p) (periplasm) (MDDEP4pp)
   H2O + Three disacharide linked murein units (tetrapeptide crosslinked tetrapeptide (A2pm->D-ala) & tetrapeptide corsslinked tetrapeptide (A2pm->D-ala)) (middle of chain) → Three disacharide linked murein units (tetrapeptide crosslinked tetrapeptide (A2pm->D-ala), one uncrosslinked tetrapaptide) (middle of chain)  (periplasm)
   Genes: WP_033495163.1

3. Murein lytic transglycosylase (murein4px4p4p) (periplasm) (MLTGY4pp)
   Three disacharide linked murein units (tetrapeptide crosslinked tetrapeptide (A2pm->D-ala), one uncrosslinked tetrapaptide) (middle of chain) → N-Acetyl-D-glucosamine(anhydrous)N-Acetylmuramyl-tetrapeptide + Two disacharide linked murein units, tetrapeptide corsslinked tetrapeptide (A2pm->D-ala) (middle of chain)  (periplasm)

4. N-Acetyl-D-glucosamine(anhydrous)N-Acetylmuramyl-tetrapeptide amidase (periplasm) (AGM4PApp)
   N-Acetyl-D-glucosamine(anhydrous)N-Acetylmuramyl-tetrapeptide + H2O → L-alanine-D-glutamate-meso-2,6-diaminoheptanedioate-D-alanine + N-Acetyl-D-glucosamine(anhydrous)N-Acetylmuramic acid  (periplasm)

5. Tetrapeptide (LalaDgluMdapDala) transport via ABC system (periplasm) (4PEPTabcpp)
   ATP [cytosol] + H2O [cytosol] + L-alanine-D-glutamate-meso-2,6-diaminoheptanedioate-D-alanine [periplasm] → L-alanine-D-glutamate-meso-2,6-diaminoheptanedioate-D-alanine [cytosol] + ADP [cytosol] + H+ [cytosol] + Phosphate [cytosol]

6. Tetrapeptide L,D-carboxypeptidase (4PCP)
   L-alanine-D-glutamate-meso-2,6-diaminoheptanedioate-D-alanine + H2O → L-alanine-D-glutamate-meso-2,6-diaminoheptanedioate + D-Alanine  (cytosol)

7. UDP-N-acetylmuramate:L-alanyl-gamma-D-glutamyl-meso-diaminopimelate ligase (UM3PL)
   L-alanine-D-glutamate-meso-2,6-diaminoheptanedioate + ATP + UDP-N-acetylmuramate → ADP + H+ + Phosphate + UDP-N-acetylmuramoyl-L-alanyl-D-gamma-glutamyl-meso-2,6-diaminopimelate  (cytosol)

8. N-Acetyl-D-glucosamine(anhydrous)N-Acetylmuramyl-tetrapeptide L,D-carboxypeptidase (periplasmic) (AGM4PCPpp)
   N-Acetyl-D-glucosamine(anhydrous)N-Acetylmuramyl-tetrapeptide + H2O → D-Alanine + N-Acetyl-D-glucosamine(anhydrous)N-Acetylmuramyl-tripeptide  (periplasm)

9. N-Acetyl-D-glucosamine(anhydrous)N-Acetylmuramyl-tripeptide amidase (periplasm) (AGM3PApp)
   N-Acetyl-D-glucosamine(anhydrous)N-Acetylmuramyl-tripeptide + H2O → L-alanine-D-glutamate-meso-2,6-diaminoheptanedioate + N-Acetyl-D-glucosamine(anhydrous)N-Acetylmuramic acid  (periplasm)

10. Murein D,D-endopeptidase (murein4px4p) (periplasm) (MDDEP1pp)
   H2O + Two disacharide linked murein units, tetrapeptide corsslinked tetrapeptide (A2pm->D-ala) (middle of chain) → Two linked disacharide tetrapeptide murein units (uncrosslinked, middle of chain)  (periplasm)
   Genes: WP_033495163.1

11. Murein lytic transglycosylase (murein4p4p) (periplasm) (MLTGY1pp)
   Two linked disacharide tetrapeptide murein units (uncrosslinked, middle of chain) → 2 N-Acetyl-D-glucosamine(anhydrous)N-Acetylmuramyl-tetrapeptide  (periplasm)

12. Murein L,D-endopeptidase (murein5px3p) (periplasm) (MLDEP2pp)
   H2O + Two disacharide linked murein units, pentapeptide corsslinked tripeptide (A2pm->A2pm) (middle of chain) → Two linked disacharide pentapeptide and tripeptide murein units (uncrosslinked, middle of chain)  (periplasm)
   Genes: WP_051921687.1

13. Murein lytic transglycosylase (murein4p3p) (periplasm) (MLTGY2pp)
   Two linked disacharide tetrapeptide and tripeptide murein units (uncrosslinked, middle of chain) → N-Acetyl-D-glucosamine(anhydrous)N-Acetylmuramyl-tripeptide + N-Acetyl-D-glucosamine(anhydrous)N-Acetylmuramyl-tetrapeptide  (periplasm)